Peptidoglycan biosynthesis in Psychrobacter urativorans

Class: Cell wall biogenesis. Proteins placed by automatic annotation (unreviewed entries).

Member: D-alanine--D-alanine ligase (EC 6.3.2.4). Genes: ddl (AOC03_04235, A0A0M4TC26)
  2 D-alanine + ATP = D-alanyl-D-alanine + ADP + phosphate + H(+) [RHEA:11224]
Member: UDP-N-acetylmuramate dehydrogenase (EC 1.3.1.98). Genes: murB (AOC03_00250, A0A0M3V8C3)
  UDP-N-acetyl-alpha-D-muramate + NADP(+) = UDP-N-acetyl-3-O-(1-carboxyvinyl)-alpha-D-glucosamine + NADPH + H(+) [RHEA:12248]
Member: glutamate racemase (EC 5.1.1.3). Genes: murI (AOC03_05280, A0A0M4U6I5)
  L-glutamate = D-glutamate [RHEA:12813]
Member: UDP-N-acetylmuramoyl-L-alanine--D-glutamate ligase (EC 6.3.2.9). Genes: murD (AOC03_05755, A0A0M4TCJ0)
  UDP-N-acetyl-alpha-D-muramoyl-L-alanine + D-glutamate + ATP = UDP-N-acetyl-alpha-D-muramoyl-L-alanyl-D-glutamate + ADP + phosphate + H(+) [RHEA:16429]
Member: UDP-N-acetylglucosamine 1-carboxyvinyltransferase (EC 2.5.1.7). Genes: murA (AOC03_05040, A0A0M4U6G4)
  phosphoenolpyruvate + UDP-N-acetyl-alpha-D-glucosamine = UDP-N-acetyl-3-O-(1-carboxyvinyl)-alpha-D-glucosamine + phosphate [RHEA:18681]
Member: UDP-N-acetylmuramate--L-alanine ligase (EC 6.3.2.8). Genes: murC (AOC03_04240, A0A0M4T713)
  UDP-N-acetyl-alpha-D-muramate + L-alanine + ATP = UDP-N-acetyl-alpha-D-muramoyl-L-alanine + ADP + phosphate + H(+) [RHEA:23372]
Member: UDP-N-acetylmuramoyl-L-alanyl-D-glutamate--2,6-diaminopimelate ligase (EC 6.3.2.13). Genes: murE (AOC03_05845, A0A0M4T7K2)
  UDP-N-acetyl-alpha-D-muramoyl-L-alanyl-D-glutamate + meso-2,6-diaminopimelate + ATP = UDP-N-acetyl-alpha-D-muramoyl-L-alanyl-gamma-D-glutamyl-meso-2,6-diaminopimelate + ADP + phosphate + H(+) [RHEA:23676]
Member: peptidoglycan glycosyltransferase (EC 2.4.99.28). Genes: mtgA (AOC03_09590, A0A0M3V997), AOC03_10970 (A0A0M4SZ94), AOC03_04940 (A0A0M4TCA0), mrdB (AOC03_00170, A0A0M5MJH1)
  [GlcNAc-(1->4)-Mur2Ac(oyl-L-Ala-gamma-D-Glu-L-Lys-D-Ala-D-Ala)](n)-di-trans,octa-cis-undecaprenyl diphosphate + beta-D-GlcNAc-(1->4)-Mur2Ac(oyl-L-Ala-gamma-D-Glu-L-Lys-D-Ala-D-Ala)-di-trans,octa-cis-undecaprenyl diphosphate = [GlcNAc-(1->4)-Mur2Ac(oyl-L-Ala-gamma-D-Glu-L-Lys-D-Ala-D-Ala)](n+1)-di-trans,octa-cis-undecaprenyl diphosphate + di-trans,octa-cis-undecaprenyl diphosphate + H(+) [RHEA:23708]
Member: UDP-N-acetylmuramoyl-tripeptide--D-alanyl-D-alanine ligase (EC 6.3.2.10). Genes: murF (AOC03_05840, A0A0M3V8R3)
  D-alanyl-D-alanine + UDP-N-acetyl-alpha-D-muramoyl-L-alanyl-gamma-D-glutamyl-meso-2,6-diaminopimelate + ATP = UDP-N-acetyl-alpha-D-muramoyl-L-alanyl-gamma-D-glutamyl-meso-2,6-diaminopimeloyl-D-alanyl-D-alanine + ADP + phosphate + H(+) [RHEA:28374]
Member: phospho-N-acetylmuramoyl-pentapeptide-transferase (EC 2.7.8.13). Genes: mraY (AOC03_05835, A0A0M4TCJ9)
  UDP-N-acetyl-alpha-D-muramoyl-L-alanyl-gamma-D-glutamyl-meso-2,6-diaminopimeloyl-D-alanyl-D-alanine + di-trans,octa-cis-undecaprenyl phosphate = di-trans,octa-cis-undecaprenyl diphospho-N-acetyl-alpha-D-muramoyl-L-alanyl-D-glutamyl-meso-2,6-diaminopimeloyl-D-alanyl-D-alanine + UMP [RHEA:28386]
Member: undecaprenyldiphospho-muramoylpentapeptide beta-N-acetylglucosaminyltransferase (EC 2.4.1.227). Genes: murG (AOC03_04245, A0A0M4SWY1)
  di-trans,octa-cis-undecaprenyl diphospho-N-acetyl-alpha-D-muramoyl-L-alanyl-D-glutamyl-meso-2,6-diaminopimeloyl-D-alanyl-D-alanine + UDP-N-acetyl-alpha-D-glucosamine = di-trans,octa-cis-undecaprenyl diphospho-[N-acetyl-alpha-D-glucosaminyl-(1->4)]-N-acetyl-alpha-D-muramoyl-L-alanyl-D-glutamyl-meso-2,6-diaminopimeloyl-D-alanyl-D-alanine + UDP + H(+) [RHEA:31227]
Other members. Genes: mrdA (AOC03_03005, A0A0M3V8G4), murJ (AOC03_04285, A0A0M3V8R6), AOC03_02605 (A0A0M4SWC5), AOC03_09700 (A0A0M4SYT2), AOC03_11025 (A0A0M4T941)
